Lipoprotein biosynthesis (signal peptide cleavage) in Adhaeribacter radiodurans

Class: Protein modification. Proteins placed by automatic annotation (unreviewed entries).

Other members. Genes: lspA (HUW48_25040, A0A7L7LEA8)
